Bacterial secretion system - Halorussus vallis
KEGG pathway haxy03070
Organism: Halorussus vallis (Prokaryotes > Archaea > Methanobacteriota > Halorussus)
The steps and any description are KEGG's general ones. This genome's genes are matched to them by orthology.
Class: Environmental Information Processing > Membrane transport

## Genes
* NGM07_08455: preprotein translocase subunit SecD [K03072]
* NGM07_08450: protein translocase subunit SecF [K03074]
* secY (NGM07_07090): preprotein translocase subunit SecY [K03076]
* ftsY (NGM07_11030): signal recognition particle-docking protein FtsY [K03110]
* NGM07_11040: signal recognition particle protein Srp54 [K03106; EC 3.6.5.4]
* NGM07_02090: twin-arginine translocase TatA/TatE family subunit [K03116]
* NGM07_19715: twin-arginine translocase TatA/TatE family subunit [K03116]
* NGM07_22205: twin-arginine translocase TatA/TatE family subunit [K03116]
* NGM07_10465: twin-arginine translocase subunit TatC [K03118]
* NGM07_10470: twin-arginine translocase subunit TatC [K03118]
